ethanol degradation II

Organism: Rosa chinensis
Source: RchinensisCyc enzyme list, placed on PMN pathways by enzyme name (computationally predicted pathway/genome database)

Reaction steps:
1. ethanol + NAD+ <=> acetaldehyde + NADH + H+ (EC 1.1.1.1; ALCOHOL-DEHYDROG-RXN)
   enzyme: alcohol dehydrogenase, encoded by RcHm_v2.0_Chr6g0286011, RcHm_v2.0_Chr1g0384561, RcHm_v2.0_Chr1g0315691, RcHm_v2.0_Chr7g0187481, RcHm_v2.0_Chr7g0187491, RcHm_v2.0_Chr7g0187501, RcHm_v2.0_Chr6g0303981, RcHm_v2.0_Chr6g0303991, RcHm_v2.0_Chr6g0304011, RcHm_v2.0_Chr1g0331561, RcHm_v2.0_Chr7g0176931, RcHm_v2.0_Chr6g0277181, RcHm_v2.0_Chr6g0277231, RcHm_v2.0_Chr6g0277241, RcHm_v2.0_Chr6g0277261, RcHm_v2.0_Chr6g0277281, RcHm_v2.0_Chr6g0277311, RcHm_v2.0_Chr6g0277321
2. acetaldehyde + H2O + NAD+ => acetate + NADH + 2 H+ (EC 1.2.1.3; RXN66-3)
   no enzyme is linked to this step in the database
3. coenzyme A + acetate + ATP <=> acetyl-CoA + diphosphate + AMP (EC 6.2.1.1; ACETATE--COA-LIGASE-RXN)
   enzyme: acetyl-CoA synthetase (AMP-forming), encoded by RcHm_v2.0_Chr2g0176771, RcHm_v2.0_Chr5g0083011, RcHm_v2.0_Chr5g0083021, RcHm_v2.0_Chr5g0083091, RcHm_v2.0_Chr7g0184211, RcHm_v2.0_Chr4g0424391

Genes (24): RcHm_v2.0_Chr6g0286011, RcHm_v2.0_Chr1g0384561, RcHm_v2.0_Chr1g0315691, RcHm_v2.0_Chr7g0187481, RcHm_v2.0_Chr7g0187491, RcHm_v2.0_Chr7g0187501, RcHm_v2.0_Chr6g0303981, RcHm_v2.0_Chr6g0303991, RcHm_v2.0_Chr6g0304011, RcHm_v2.0_Chr1g0331561, RcHm_v2.0_Chr7g0176931, RcHm_v2.0_Chr6g0277181, RcHm_v2.0_Chr6g0277231, RcHm_v2.0_Chr6g0277241, RcHm_v2.0_Chr6g0277261, RcHm_v2.0_Chr6g0277281, RcHm_v2.0_Chr6g0277311, RcHm_v2.0_Chr6g0277321, RcHm_v2.0_Chr2g0176771, RcHm_v2.0_Chr5g0083011, RcHm_v2.0_Chr5g0083021, RcHm_v2.0_Chr5g0083091, RcHm_v2.0_Chr7g0184211, RcHm_v2.0_Chr4g0424391

Identifier: PWY66-21
Pathway class: Ethanol Degradation
Evidence in the reference record: computational

Summary (from the reference record of this pathway):
Trees, unlike herbaceous and lower plants, seem to have constitutively high levels of alcohol dehydrogenase activity in their leaves. Ethanol, the substrate for this enzyme, has been detected in the xylem sap of poplar [PMID 16666209], and ethanol levels in the transpiration stream may rise after fermentation occurs in flooded roots. Trees may use alcohol dehydrogenase-dependent oxidative ethanol degradation to recover the carbon and energy that are invested in ethanol production [PMID 12231807]. There is good evidence for the existence of this pathway in poplar. First of all, when radiolabeled ethanol is applied to exised leaves, labeled acetate is produced [PMID 12231807]. This could be achieved using alcohol dehydrogenase (depicted in this pathway) or catalase as shown in ethanol degradation IV. Alcohol dehydrogenase activity can be detected in poplar leaves, stems, and roots [PMID 16665586, 16666209], indicating that this version of the pathway is likely to exist. In humans, this ethanol degradation pathway begins with conversion of ethanol to acetaldehyde by cytosolic alcohol dehydrogenase. The resulting acetaldehyde passes into the mitochondrial compartment where it is converted to acetate (by mitochondrial aldehyde dehydrogenase).. Plants have both cytosolic and mitochondrial aldehyde dehydrogenases [PMID 16656475] and it is not clear what subcellular movements of intermediate compounds occur in poplar. Experimental support for the last step in this pathway has also been obtained. Labeled TCA cycle intermediates can be identified during ethanol feeding experiments, which is consistent with the labeled acetate being converted to acetyl-CoA and then fed into primary metabolism [PMID 12231807]. Four distinct human ethanol degradation pathways have been described - three oxidative pathways and one nonoxidative pathway (see MetaCyc). The exact set of ethanol degradation mechanisms present in poplar trees have not yet been determined.
